D-ribose degradation in Vibrio ziniensis

Class: Carbohydrate metabolism. Proteins placed by automatic annotation (unreviewed entries).

Sub-pathway: D-ribose 5-phosphate from beta-D-ribopyranose
Step 1 of 2: D-ribose pyranase (EC 5.4.99.62). Genes: rbsD (G5S32_08470, A0A6G7CIW3)
  beta-D-ribopyranose = beta-D-ribofuranose [RHEA:25432]
Step 2 of 2: ribokinase (EC 2.7.1.15). Genes: rbsK (G5S32_08490, A0A6G7CJ04), rbsK (G5S32_13460, A0A6G7CLI1)
  D-ribose + ATP = D-ribose 5-phosphate + ADP + H(+) [RHEA:13697]
